Multi-process regulation > phosphatidylinositol and inositol phosphate system > degradation > myo-inositol-1-phosphate phosphatase
Lonicera japonica, MapMan bin assignment (PLAZA 5.0)

Identifier: 27.5.2.1
Parent bin: Multi-process regulation > phosphatidylinositol and inositol phosphate system > degradation

Genes assigned to this bin (2):
- Lj1A1241G68
- Lj2C260T11
